One subsystem of EMBL GEMs Alkaliphilus peptidifermentans DSM 18978, a genome-scale metabolic model of Alkaliphilus peptidifermentans DSM 18978: 14 reactions and 17 genes.
The model file names no subsystems; reactions are grouped by the subsystem or pathway that their identifiers have in BiGG, VMH, KEGG or MetaCyc, so a group may be only a fragment of its pathway.

- Allantoate + H2O <-> (-)-Ureidoglycolate + Urea in the cytosol. Allantoate amidinohydrolase  reversible (EC 3.5.3.4), no gene assigned.
- H2O + N-Formyl-L-glutamate -> Formate + L-Glutamate + 2 H+ in the cytosol. N-Formyl-L-glutamate amidohydrolase (EC 3.5.1.68), encoded by WP_091542587.1.
- L-Glutamate + 3-(Imidazol-4-yl)-2-oxopropyl phosphate -> 2-Oxoglutarate + L-Histidinol phosphate in the cytosol. Histidinol-phosphate transaminase (EC 2.6.1.9), encoded by WP_091538634.1 or WP_091547021.1.
- H2O + L-Histidinol phosphate -> L-Histidinol + Phosphate in the cytosol. Histidinol-phosphatase (EC 3.1.3.15), encoded by WP_091540052.1 or WP_091542610.1.
- H2O + L-Histidinol + 2 NAD+ -> 3 H+ + L-Histidine + 2 NADH in the cytosol. Histidinol dehydrogenase (EC 1.1.1.23), encoded by WP_091538637.1.
- L-Histidine -> Ammonium + Urocanate in the cytosol. Histidase r (EC 4.3.1.3), encoded by WP_091540093.1.
- H2O + Urocanate -> 4-Imidazolone-5-propanoate in the cytosol. Urocanase (EC 4.2.1.49), encoded by WP_091546924.1.
- H2O + 4-Imidazolone-5-propanoate -> H+ + N-Formimidoyl-L-glutamate in the cytosol. Imidazolonepropionase (EC 3.5.2.7), encoded by WP_091543563.1 or WP_091546928.1.
- 1-(5-Phosphoribosyl)-5-[(5-phosphoribosylamino)methylideneamino]imidazole-4-carboxamide <-> 5-[(5-phospho-1-deoxyribulos-1-ylamino)methylideneamino]-1-(5-phosphoribosyl)imidazole-4-carboxamide in the cytosol. 1-(5-phosphoribosyl)-5-[(5-phosphoribosylamino)methylideneamino)imidazole-4-carboxamide isomerase (EC 5.3.1.16), encoded by WP_091538628.1.
- L-Glutamine + 5-[(5-phospho-1-deoxyribulos-1-ylamino)methylideneamino]-1-(5-phosphoribosyl)imidazole-4-carboxamide -> 5-Amino-1-(5-Phospho-D-ribosyl)imidazole-4-carboxamide + D-erythro-1-(Imidazol-4-yl)glycerol 3-phosphate + L-Glutamate + H+ in the cytosol. Imidazole-glycerol-3-phosphate synthase (EC 4.1.3.-), encoded by WP_091538626.1 or (WP_091538626.1 and WP_091538630.1).
- D-erythro-1-(Imidazol-4-yl)glycerol 3-phosphate -> H2O + 3-(Imidazol-4-yl)-2-oxopropyl phosphate in the cytosol. Imidazoleglycerol-phosphate dehydratase (EC 4.2.1.19), encoded by WP_091538632.1.
- ATP + Alpha-D-Ribose 5-phosphate <-> AMP + H+ + 5-Phospho-alpha-D-ribose 1-diphosphate in the cytosol. Phosphoribosylpyrophosphate synthetase (EC 2.7.6.1), encoded by WP_091538904.1.
- ATP + 5-Phospho-alpha-D-ribose 1-diphosphate -> Diphosphate + 1-(5-Phosphoribosyl)-ATP in the cytosol. ATP phosphoribosyltransferase (EC 2.4.2.17), encoded by WP_091538640.1.
- H2O + 1-(5-Phosphoribosyl)-ATP -> H+ + Diphosphate + 1-(5-Phosphoribosyl)-AMP in the cytosol. Phosphoribosyl-ATP pyrophosphatase (EC 3.6.1.31), encoded by WP_091538623.1.

Genes: WP_091538640.1, WP_091540093.1, WP_091538637.1, WP_091540052.1, WP_091542610.1, WP_091538634.1, WP_091547021.1, WP_091538626.1, WP_091538630.1, WP_091538632.1, WP_091543563.1, WP_091546928.1, WP_091542587.1, WP_091538623.1, WP_091538628.1, WP_091538904.1, WP_091546924.1

Subsystem: Histidine metabolism